Protein biosynthesis > ribosome biogenesis > large ribosomal subunit (LSU) > LSU proteome > component RPL36a
Miscanthus sinensis, MapMan bin assignment (PLAZA 5.0)

Identifier: 17.1.2.1.38
Parent bin: Protein biosynthesis > ribosome biogenesis > large ribosomal subunit (LSU) > LSU proteome

Genes assigned to this bin (5):
- Misin03G281200
- Misin16G010600
- Misin03G107000
- Misin16G011100
- Misin04G304500
